Lipoprotein biosynthesis (diacylglyceryl transfer) in Gemmatirosa kalamazoonensis

Class: Protein modification. Proteins placed by automatic annotation (unreviewed entries).

Member: phosphatidylglycerol--prolipoprotein diacylglyceryl transferase (EC 2.5.1.145). Genes: lgt (J421_2559, W0RH28)
  L-cysteinyl-[prolipoprotein] + a 1,2-diacyl-sn-glycero-3-phospho-(1'-sn-glycerol) = an S-1,2-diacyl-sn-glyceryl-L-cysteinyl-[prolipoprotein] + sn-glycerol 1-phosphate + H(+) [RHEA:56712]
